AGORA2 Lactobacillus amylovorus GRL1118: Histidine metabolism
Organism: Lactobacillus amylovorus GRL1118
3 reactions and 3 genes.
Reactions are grouped by the subsystem they have in other AGORA2 strains.

- N-Formimidoyl-L-glutamate + H2O + H+ -> Formamide + L-glutamate in the cytoplasm. formimidoylglutamase (EC 3.5.3.8), encoded by purH [LAB52_RS07680]. MetaNetX MNXR33152.
- H+ + L-histidine -> CO2 + Histamine in the cytoplasm. Histidine Decarboxylase (EC 4.1.1.22, 4.1.1.28), encoded by ppc [WP_013641964.1] or ppc [LAB52_RS05605]. Rhea 20843; KEGG R01167; MetaNetX MNXR100581.
- H2O + N-Formyl-L-aspartate <-> L-aspartate + Formate in the cytoplasm. N-Formyl-L-aspartate amidohydrolase, encoded by LAB52_RS07935.